Pathway: Carbapenem biosynthesis - Cutibacterium equinum
KEGG pathway cequ00332
Organism: Cutibacterium equinum (Prokaryotes > Bacteria > Actinomycetota > Cutibacterium)
The steps and any description are KEGG's general ones. This genome's genes are matched to them by orthology.
Class: Metabolism > Biosynthesis of other secondary metabolites

[Reactions]
L-Glutamate => L-Glutamyl 5-phosphate. ATP + L-Glutamate <=> ADP + L-Glutamyl 5-phosphate (R00239, EC 2.7.2.11). Catalysed by glutamate 5-kinase: proB (O6R08_03805).
L-Glutamyl 5-phosphate => L-Glutamate 5-semialdehyde. L-Glutamate 5-semialdehyde + Orthophosphate + NADP+ <=> L-Glutamyl 5-phosphate + NADPH + H+ (R03313, EC 1.2.1.41). Catalysed by glutamate-5-semialdehyde dehydrogenase: O6R08_03810.
